Organism: Tribonema minus. Proteins placed by automatic annotation (unreviewed entries).

Other members. Genes: JKP88DRAFT_205704 (A0A835ZBF3), JKP88DRAFT_148994 (A0A835ZGK8), JKP88DRAFT_177840 (A0A836CJP8)

Pathway: tetrahydrobiopterin biosynthesis (cofactor biosynthesis) in Tribonema minus.
